A KEGG organism pathway
Organism: Halococcoides cellulosivorans (Prokaryotes > Archaea > Methanobacteriota > Halococcoides)
Projected from a reference pathway through KEGG orthologs, so not all of it need apply to this organism.

## Genes
- mvk (HARCEL1_05830): mevalonate kinase [K00869; EC 2.7.1.36]
- HARCEL1_07125: NADP-dependent isocitrate dehydrogenase [K00031; EC 1.1.1.42]
- HARCEL1_06390: superoxide dismutase [K04564; EC 1.15.1.1]

Name of this pathway: Peroxisome - Halococcoides cellulosivorans
KEGG pathway harc04146
Class: Cellular Processes > Transport and catabolism
